Pathway: Basal transcription factors - Corvus brachyrhynchos (American crow)
KEGG pathway cbrc03022
Organism: Corvus brachyrhynchos (American crow) (Eukaryotes > Animals > Birds > Passeriformes)
The steps and any description are KEGG's general ones. This genome's genes are matched to them by orthology.
Class: Genetic Information Processing > Transcription

Genes
- GTF2A1 (103612103): transcription initiation factor IIA subunit 1 [K03122]
- GTF2A2 (103618499): transcription initiation factor IIA subunit 2 [K03123]
- GTF2B (103612788): transcription initiation factor IIB isoform X1 [K03124]
- TBPL2 (103618838): TATA box-binding protein-like protein 2 [K03120]
- TBPL1 (103619326): TATA box-binding protein-like protein 1 [K03120]
- TBP (103624104): TATA-box-binding protein [K03120]
- TAF1 (103617836): transcription initiation factor TFIID subunit 1 isoform X1 [K03125; EC 2.3.1.48, 2.7.11.1]
- TAF2 (103623518): transcription initiation factor TFIID subunit 2 isoform X1 [K03128]
- TAF7L (103617903): transcription initiation factor TFIID subunit 7-like [K03132]
- TAF8 (103625314): transcription initiation factor TFIID subunit 8 [K14649]
- TAF3 (103619817): transcription initiation factor TFIID subunit 3 [K14650]
- TAF10 (103624058): transcription initiation factor TFIID subunit 10 [K03134]
- TAF5L (103624097): TAF5-like RNA polymerase II p300/CBP-associated factor-associated factor 65 kDa subunit 5L [K03130]
- TAF5 (103624668): transcription initiation factor TFIID subunit 5 [K03130]
- TAF4 (103616598): transcription initiation factor TFIID subunit 4 [K03129]
- TAF4B (103618435): transcription initiation factor TFIID subunit 4B [K03129]
- 108447230: transcription initiation factor TFIID subunit 4-like [K03129]
- TAF12 (103619525): transcription initiation factor TFIID subunit 12 [K03126]
- TAF9B (103622653): transcription initiation factor TFIID subunit 9B [K14535]
- TAF11 (103625357): transcription initiation factor TFIID subunit 11 [K03135]
- TAF13 (103613909): transcription initiation factor TFIID subunit 13 [K03127]
- TAF15 (103621599): TATA-binding protein-associated factor 2N isoform X1 [K14651]
- GTF2E1 (103613877): general transcription factor IIE subunit 1 [K03136]
- 103622479: LOW QUALITY PROTEIN: general transcription factor IIE subunit 1-like [K03136]
- GTF2E2 (103618929): transcription initiation factor IIE subunit beta [K03137]
- GTF2F1 (103613003): general transcription factor IIF subunit 1 [K03138]
- GTF2F2 (103615180): general transcription factor IIF subunit 2 [K03139; EC 5.6.2.-]
- GTF2H1 (103624919): general transcription factor IIH subunit 1 [K03141]
- GTF2H2 (103616379): general transcription factor IIH subunit 2 [K03142]
- GTF2H3 (103615908): general transcription factor IIH subunit 3 isoform X2 [K03143]
- ERCC3 (103625436): TFIIH basal transcription factor complex helicase XPB subunit [K10843; EC 5.6.2.4]
- GTF2H5 (103619365): general transcription factor IIH subunit 5 [K10845]
- CDK7 (103615652): cyclin-dependent kinase 7 isoform X1 [K02202; EC 2.7.11.22, 2.7.11.23]
- MNAT1 (103618875): CDK-activating kinase assembly factor MAT1 [K10842]
- CCNH (103613056): cyclin-H [K06634]
- GTF2I (103616353): general transcription factor II-I isoform X1 [K03121]
